beta-Alanine metabolism - Jeongeupia wiesaeckerbachi
KEGG pathway jwk00410
Organism: Jeongeupia wiesaeckerbachi (Prokaryotes > Bacteria > Betaproteobacteria > Jeongeupia)
Projected from a reference pathway through KEGG orthologs, so not all of it need apply to this organism.
Only part of this genome's gene assignments is listed here.
Class: Metabolism > Metabolism of other amino acids

[Reactions]
beta-Alanine <=> 3-Oxopropanoate. beta-Alanine + 2-Oxoglutarate <=> 3-Oxopropanoate + L-Glutamate (R00908, EC 2.6.1.19). Catalysed by 4-aminobutyrate aminotransferase: gabT (R0382_001315).
beta-Alanine => Pantothenate. ATP + (R)-Pantoate + beta-Alanine <=> AMP + Diphosphate + Pantothenate (R02473, EC 6.3.2.1). Catalysed by pantoate--beta-alanine ligase: panC (R0382_001700).
L-Aspartate => beta-Alanine. L-Aspartate <=> beta-Alanine + CO2 (R00489, EC 4.1.1.11). Catalysed by aspartate 1-decarboxylase: R0382_000513.
